Purine nucleoside salvage in Legionella antarctica

Class: Purine metabolism. Proteins placed by automatic annotation (unreviewed entries).

Other members. Genes: xapA (TUM19329_19350, A0A6F8T4G5)
